Menaquinone biosynthesis in Pseudogulbenkiania subflava DSM 22618

Class: Quinol/quinone metabolism. Proteins placed by automatic annotation (unreviewed entries).

Sub-pathway: menaquinol from 1,4-dihydroxy-2-naphthoate
Step 2 of 2: demethylmenaquinone methyltransferase (EC 2.1.1.163); 2-methoxy-6-polyprenyl-1,4-benzoquinol methylase (EC 2.1.1.201). Genes: ubiE (SAMN02745746_01769, A0A1Y6BTE0)
  a 2-demethylmenaquinol + S-adenosyl-L-methionine = a menaquinol + S-adenosyl-L-homocysteine + H(+) [RHEA:42640]
  a 2-methoxy-6-(all-trans-polyprenyl)benzene-1,4-diol + S-adenosyl-L-methionine = a 5-methoxy-2-methyl-3-(all-trans-polyprenyl)benzene-1,4-diol + S-adenosyl-L-homocysteine + H(+) [RHEA:28286]
